MapMan bin: Coenzyme metabolism > tetrapyrrol biosynthesis > 5-aminolevulinic acid formation > glutamyl-tRNA reductase
Species: Asparagus officinalis
Database: MapMan bin assignment (PLAZA 5.0)
Identifier: 7.12.1.2
Parent bin: Coenzyme metabolism > tetrapyrrol biosynthesis > 5-aminolevulinic acid formation

Genes assigned to this bin (1):
- evm.TU.AsparagusV1_04.1031.V1.1
